Organism: Citrullus lanatus subsp. vulgaris cv. Charleston Gray
Source: WatermelonCyc enzyme list, placed on PMN pathways by enzyme name (computationally predicted pathway/genome database)

Reaction steps:
1. UDP-α-D-galactose + a 1,2-diacyl-sn-glycerol => a 1,2-diacyl-3-O-(β-D-galactopyranosyl)-sn-glycerol + UDP + H+ (EC 2.4.1.46)
   enzyme: monogalactosyldiacylglycerol synthase, encoded by CLCG11G003420, CLCG08G013790
2. 2 1,2-diacyl-3-O-(β-D-galactopyranosyl)-sn-glycerol => a 1,2-diacyl-sn-glycerol + a 1,2-diacyl-3-O-[β-D-galactosyl-(1→6)-β-D-galactosyl]-sn-glycerol (EC 2.4.1.184)
   no enzyme is linked to this step in the database
3. a 1,2-diacyl-3-O-(β-D-galactopyranosyl)-sn-glycerol + a 1,2-diacyl-3-O-[β-D-galactosyl-(1→6)-β-D-galactosyl]-sn-glycerol => a trigalactosyldiacylglycerol + a 1,2-diacyl-sn-glycerol (EC 2.4.1.184)
   no enzyme is linked to this step in the database
4. a 1,2-diacyl-3-O-(β-D-galactopyranosyl)-sn-glycerol + a trigalactosyldiacylglycerol => a tetragalactosyldiacylglycerol + a 1,2-diacyl-sn-glycerol (EC 2.4.1.184)
   no enzyme is linked to this step in the database
5. UDP-α-D-galactose + a 1,2-diacyl-3-O-(β-D-galactopyranosyl)-sn-glycerol => an α,β-digalactosyldiacylglycerol + UDP + H+ (EC 2.4.1.241)
   enzyme: digalactosyldiacylglycerol synthase, encoded by CLCG01G015020, CLCG05G001740
   follows step 1

Genes (4): CLCG11G003420, CLCG08G013790, CLCG01G015020, CLCG05G001740

Pathway name: galactolipid biosynthesis I

Identifier: PWY-401
Synonyms: galactosylglyceride biosynthesis I; glycosylglyceride biosynthesis
Pathway class: Glycolipid Biosynthesis
Evidence in the reference record: computational

Summary (from the reference record of this pathway):
General Info Phosphoglycerides (phospholipids) are major membrane lipids found in nature which have phosphate as their hydrophilic heads. In contrast, the plant plastid (including chloroplast) membrane only has phosphoglycerides as a minor constituent. Instead, glycosylglycerides (glycolipids) are the main membrane lipids, which have sugars as their hydrophilic heads. There are three important glycosylglycerides: monogalactosyldiacylglycerol (MGDG), digalactosyldiacylglycerol (DGDG), and sulfoquinovosyldiacylglycerol (SQDG, see sulfolipid biosynthesis). Both MGDG and DGDG have galactose as the sugar group and are also known as galactolipids. SQDG has sulfoquinovose as the sugar group and is thus known as sulfolipid. All these glycosylglycerides are synthesized within the chloroplast using diacylglycerol (DAG) as the substrate. In plants, DAG and DAG-derived glycosylglycerides are classified as either prokaryotic or eukaryotic. The prokaryotic pathway uses fatty acids synthesized de novo in plastids. Because of the substrate specificity of plastid acyltransferases, the DAG pool made from the prokaryotic pathway has 16-carbon fatty acids at the sn-2 position of glycerol backbone, and 18-carbon at the sn-1 position. The C18/C16 structure is similar to that of cyanobacteria glycerolipids and is called prokaryotic. In the eukaryotic pathway, fatty acids synthesized in plastids are exported to cytosol, and are used in endoplasmic reticulum for the synthesis of DAG. Because of the substrate specificity of ER isozyme acyltransferases, the DAG pool is highly enriched with 18-carbon fatty acids at sn-1 and sn-2 positions. The C18/C18 structure is only found in eukaryotic lipids, and is thus called eukaryotic. About this pathway In Arabidopsis, MGD1 and DGD1 are responsible for the bulk of MGDG and DGDG biosynthesis, respectively. MGD2, MGD3 and DGD2 are of conditional importance in glycolipid biosynthesis when the plants are under phosphate deprivation. In addition to MGDG and DGDG, under certain circumstances, plants can synthesize higher galactosylated forms of galactoglycerolipids by a galactolipid:galactolipid galactosyltransferase (GGGT). The GGGT activity is not detectable in plants under normal growth conditions. Since GGGT activity also generates a DAG molecule, by providing DAG, it is postulated to be involved in remodeling of MGDG or triacylglycerol biosynthesis in extreme conditions.
